Organism: Alistipes timonensis JC136. Proteins placed by automatic annotation (unreviewed entries).

Sub-pathway: phenylpyruvate from prephenate
Step 1 of 1: prephenate dehydratase (EC 4.2.1.51). Genes: SAMN05444145_10796 (A0A1H4EGS7)
  prephenate + H(+) = 3-phenylpyruvate + CO2 + H2O [RHEA:21648]

Pathway: L-phenylalanine biosynthesis (amino-acid biosynthesis) in Alistipes timonensis JC136.
